Lysine biosynthesis in Halomonas elongata DSM 2581

Genome GCF_000196875.2 (Gammaproteobacteria); 11 of 12 orthologous groups present.

- MetL1, Aspartate kinase (COG0527; EC 2.7.2.4): HELO_RS15030 (WP_013333498.1, 416 aa)
  L-aspartate + ATP = 4-phospho-L-aspartate + ADP
- Asd, Aspartate-semialdehyde dehydrogenase (COG0136; EC 1.2.1.11): HELO_RS06755 (WP_013331991.1, 370 aa)
  L-aspartate 4-semialdehyde + phosphate + NADP(+) = 4-phospho-L-aspartate + NADPH + H(+)
- DapA, 4-hydroxy-tetrahydrodipicolinate synthase (COG0329; EC 4.3.3.7): HELO_RS02970 (WP_013331318.1, 317 aa), HELO_RS10060 (WP_013332579.1, 294 aa), HELO_RS13305 (WP_013333173.1, 305 aa), HELO_RS14180 (WP_013333336.1, 294 aa), HELO_RS16900 (WP_013333842.1, 294 aa)
  L-aspartate 4-semialdehyde + pyruvate = (2S,4S)-4-hydroxy-2,3,4,5-tetrahydrodipicolinate + H2O + H(+)
- DapB, 4-hydroxy-tetrahydrodipicolinate reductase (COG0289; EC 1.17.1.8): HELO_RS17290 (WP_013333904.1, 268 aa)
  (1) (S)-2,3,4,5-tetrahydrodipicolinate + NAD(+) + H2O = (2S,4S)-4-hydroxy-2,3,4,5-tetrahydrodipicolinate + NADH + H(+). (2) (S)-2,3,4,5-tetrahydrodipicolinate + NADP(+) + H2O = (2S,4S)-4-hydroxy-2,3,4,5-tetrahydrodipicolinate + NADPH + H(+)
- DapD, Tetrahydrodipicolinate N-succinyltransferase (COG2171; EC 2.3.1.117): HELO_RS15365 (WP_013333565.1, 341 aa)
  (S)-2,3,4,5-tetrahydrodipicolinate + succinyl-CoA + H2O = (S)-2-succinylamino-6-oxoheptanedioate + CoA
- AbgB, N-acetyldiaminopimelate deacetylase (COG1473; EC 3.5.1.47): HELO_RS12400 (WP_013333013.1, 402 aa)
  N-acetyl-(2S,6S)-2,6-diaminopimelate + H2O = (2S,6S)-2,6-diaminopimelate + acetate
- DapF, Diaminopimelate epimerase (COG0253; EC 5.1.1.7): HELO_RS17930 (WP_013334013.1, 277 aa)
  (2S,6S)-2,6-diaminopimelate = meso-2,6-diaminopimelate
- LysA, Diaminopimelate decarboxylase (COG0019; EC 4.1.1.20): HELO_RS12890 (WP_013333091.1, 420 aa), HELO_RS17925 (WP_013334012.1, 429 aa)
  meso-2,6-diaminopimelate + H(+) = L-lysine + CO2
- ARO8, 2-aminoadipate aminotransferase (COG1167; EC 2.6.1.39): HELO_RS00325 (WP_013330821.1, 483 aa), HELO_RS02475 (WP_013331223.1, 469 aa), HELO_RS10835 (WP_013332713.1, 464 aa), HELO_RS11350 (WP_013332810.1, 460 aa), HELO_RS11990 (WP_109637473.1, 509 aa), HELO_RS14635 (WP_013333422.1, 468 aa)
  L-2-aminoadipate + 2-oxoglutarate = 2-oxoadipate + L-glutamate
- LysX, LysW-2-aminoadipate ligase (COG0189; EC 6.3.2.43): HELO_RS00300 (WP_013330816.1, 319 aa), HELO_RS00715 (WP_013330897.1, 269 aa), HELO_RS04245 (WP_041601903.1, 302 aa)
  [amino-group carrier protein]-C-terminal-L-glutamate + L-2-aminoadipate + ATP = [amino-group carrier protein]-C-terminal-N-(1,4-dicarboxybutan-1-yl)-L-glutamine + ADP + phosphate + H(+)
- Lys2b, 2-aminoadipate reductase (COG3320; EC 1.2.1.31): HELO_RS10200 (WP_013332602.1, 1003 aa)
  (1) (S)-2-amino-6-oxohexanoate + NADP(+) + H2O = L-2-aminoadipate + NADPH + 2 H(+). (2) (S)-2-amino-6-oxohexanoate + NAD(+) + H2O = L-2-aminoadipate + NADH + 2 H(+)
Not found in this genome: Saccharopine reductase (COG1748)
